# Aminobenzoate degradation - Vibrio europaeus
KEGG pathway veu00627
Organism: Vibrio europaeus (Prokaryotes > Bacteria > other Gammaproteobacteria > Vibrio)
Derived from the reference map by orthology, which does not show that the pathway is active here.
Class: Metabolism > Xenobiotics biodegradation and metabolism

Reactions:
Benzoyl phosphate => Benzoate. Benzoyl phosphate + H2O <=> Benzoate + Orthophosphate (R01421, EC 3.6.1.7). Catalysed by acylphosphatase: yccX (IXK98_15740).
Phenol => 4-Hydroxybenzoate. 4-Hydroxybenzoate <=> Phenol + CO2 (R01238, EC 4.1.1.61). Catalysed by flavin prenyltransferase: IXK98_22280.

Compounds on the reference map, across all species:
Catechol; Anthranilate; Phenol; 4-Hydroxybenzoate; Benzoate; 2,3-Dihydroxybenzoate; 3,4-Dihydroxybenzoate; Benzaldehyde; Aniline; p-Benzoquinone; Benzoyl-CoA; Hydroquinone; 4-Aminobenzoate; 3-Hydroxyanthranilate; 4-Hydroxybenzaldehyde; 4-Hydroxy-3-methoxy-benzaldehyde; 4-Nitrophenol; Crotonoyl-CoA; 1,2,3-Trihydroxybenzene; (S)-3-Hydroxybutanoyl-CoA; Gallate; o-Methoxyphenol; (R)-Mandelate; (S)-Mandelate; 2-Aminophenol; alpha-Oxo-benzeneacetic acid; Phloroglucinol; 2-Maleylacetate; 4-Nitrocatechol; Anthraniloyl-CoA; 4-Hydroxyaniline; Hydroxylaminobenzene; Phenolic phosphate; Benzene-1,2,4-triol; 4-Hydroxybenzoyl-CoA; (S)-4-Hydroxymandelate; 4-Nitrophenyl phosphate; 4-Hydroxyphenylglyoxylate; 2-Pyrone-4,6-dicarboxylate; 2-Aminomuconate semialdehyde; (1E)-4-Oxobut-1-ene-1,2,4-tricarboxylate; 4-Carboxy-2-hydroxymuconate semialdehyde; 2-Amino-5-oxocyclohex-1-enecarbonyl-CoA; 3-O-Methylgallate; Benzoyl phosphate; Vanillyl alcohol; 4-Aminobenzenesulfonate; Terephthalate; Parathion; Aminoparathion; Paraoxon; Diethylthiophosphoric acid; Diethylphosphoric acid; Vanillate; 4-Carboxy-4'-sulfoazobenzene; 4-Sulfocatechol; 3-Sulfomuconate; 4-Sulfolactone; Dihydrophloroglucinol; Nitrobenzene; Nitrosobenzene; 2-Hydroxy-1,4-benzoquinone; (R)-Mandelamide; 1,4-Cyclohexanedione; Benzonitrile; Benzamide; Syringic acid; 3-Nitrophenol; 3-Hydroxyaminophenol; Aminohydroquinone; Phenylboronic acid; o-Nitrobenzoate; o-Hydroxylaminobenzoate; Cyclopropanecarboxylate; Cyclopropanecarboxyl-CoA; 3-Hydroxy-5-oxohexanoate; 3-Hydroxy-5-oxohexanoyl-CoA; Thiobenzamide; Thiobenzamide S-oxide; Thiobenzamide S,S-dioxide; 5-Carboxyvanillic acid; 4-Carboxy-2-hydroxy-6-methoxy-6-oxohexa-2,4-dienoate; 5,5'-Dehydrodivanillate; 2,2',3-Trihydroxy-3'-methoxy-5,5'-dicarboxybiphenyl; 4-[2-(5-Carboxy-2-hydroxy-3-methoxyphenyl)-2-oxoethylidene]-2-hydroxy-2-pentenedioate; 4-Aminocatechol; 4-Nitrobenzoate; 4-Hydroxylaminobenzoate

Related pathways:
Benzoate degradation; Tryptophan metabolism
